MapMan bin: Protein homeostasis > ubiquitin-proteasome system > 26S proteasome > 19S regulatory particle > non-ATPase components > regulatory component RPN11
Species: Lotus japonicus
Database: MapMan bin assignment (PLAZA 5.0)
Identifier: 19.2.5.2.2.10
Parent bin: Protein homeostasis > ubiquitin-proteasome system > 26S proteasome > 19S regulatory particle > non-ATPase components

Genes assigned to this bin (2):
- Lj5g0005639
- Lj6g0022479
